L-cysteine biosynthesis in Brevibacillus laterosporus

Class: Amino-acid biosynthesis. Proteins placed by automatic annotation (unreviewed entries).

Sub-pathway: L-cysteine from L-serine
Step 1 of 2: serine O-acetyltransferase (EC 2.3.1.30). Genes: cysE (EEL30_06915, A0A502IXA2)
  L-serine + acetyl-CoA = O-acetyl-L-serine + CoA [RHEA:24560]
Step 2 of 2: cysteine synthase (EC 2.5.1.47). Genes: cysK (EEL30_02140, A0A502H6E0), cysK (EEL30_14150, A0A502IRK0), cysK (EEL30_06765, A0A518V526)
  O-acetyl-L-serine + hydrogen sulfide = L-cysteine + acetate [RHEA:14829]
